EMBL GEMs Propionicicella superfundia DSM 22317: Nucleotide Metabolism
Organism: Propionicicella superfundia DSM 22317
4 reactions and 4 genes.
The model file names no subsystems; reactions are grouped by the subsystem or pathway that their identifiers have in BiGG, VMH, KEGG or MetaCyc, so a group may be only a fragment of its pathway.

- AMP + Inorganic triphosphate ⇌ ADP + Diphosphate in the cytosol. Adenylate kinase (Inorganic triphosphate) (EC 2.7.4.3), encoded by WP_028707890.1.
- CMP + H+ + H2O → Ammonium + UMP in the cytosol. CMP deaminase (EC 3.5.4.12), encoded by WP_028709091.1.
- ATP + Ammonium + UTP → ADP + CTP + 2 H+ + Phosphate in the cytosol. CTP synthase  NH3 (EC 6.3.4.2), encoded by WP_028709359.1.
- H+ + H2O + 5-Methylcytosine ⇌ Ammonium + Thymine in the cytosol. 5-Methylcytosine aminohydrolase (EC 3.5.4.1), encoded by WP_028708786.1.

Genes: WP_028707890.1, WP_028709091.1, WP_028709359.1, WP_028708786.1